methylaspartate cycle in Heterosigma akashiwo
Subsystem of 16bestgem Heterosigma akashiwo, a genome-scale metabolic model of Heterosigma akashiwo. It holds 9 reactions and 44 genes.

1. (S)-Malate hydro-lyase (FUMHYDR-RXN)
   (S)-malate <=> fumarate + H2O  (cytosol)
   Genes: (H_akashiwo_Contig469_15_1 and H_akashiwo_Contig498_3_1 and H_akashiwo_Contig498_3_2) or (H_akashiwo_Contig606_12_1) or (H_akashiwo_Contig398_2_1 and H_akashiwo_Contig398_12_1)

2. RXN-14971
   an electron-transfer quinone + succinate <=> an electron-transfer quinol + fumarate  (cytosol)
   Genes: (H_akashiwo_Contig214_15_1 and H_akashiwo_Contig1191_1_1) or (H_akashiwo_Contig948_3_1) or (H_akashiwo_Contig226_10_1 and H_akashiwo_Contig286_12_1) or (H_akashiwo_Contig1926_2_1) or (H_akashiwo_Contig13_39_1) or (H_akashiwo_Contig1191_1_1)

3. L-Glutamate:NAD+ oxidoreductase (deaminating) (GLUTAMATE-DEHYDROGENASE-RXN)
   H2O + L-glutamate + NAD+ <=> 2-oxoglutarate + ammonium + NADH + H+  (cytosol)
   Genes: (H_akashiwo_Contig28_62_1 and H_akashiwo_Contig28_70_1 and H_akashiwo_Contig28_68_1) or (H_akashiwo_Contig1437_6_1) or (H_akashiwo_Contig28_70_1 and H_akashiwo_Contig28_68_1) or (H_akashiwo_Contig265_31_1 and H_akashiwo_Contig265_32_1 and H_akashiwo_Contig1604_4_1 and H_akashiwo_Contig265_27_1)

4. IDH (ambiguous) (ISOCITDEH-RXN)
   D-threo-isocitrate + NADP+ <=> 2-oxoglutarate + CO2 + NADPH  (cytosol)
   Genes: H_akashiwo_Contig22_42_1

5. (S)-malate:NAD+ oxidoreductase (MALATE-DEH-RXN)
   (S)-malate + NAD+ <=> oxaloacetate + NADH + H+  (cytosol)
   Genes: (H_akashiwo_Contig12_69_1) or (H_akashiwo_Contig51_35_1)

6. Citrate oxaloacetate-lyase ((pro-3S)-CH2COO- -> acetyl-CoA) (CITSYN-RXN)
   acetyl-CoA + H2O + oxaloacetate => citrate + CoA + H+  (cytosol)
   Genes: (H_akashiwo_Contig312_18_1) or (H_akashiwo_Contig3581_9_1) or (H_akashiwo_Contig1363_6_1) or (H_akashiwo_Contig1363_9_1)

7. (R)-2-Methyl-3-oxopropanoyl-CoA CoA-carbonylmutase (METHYLMALONYL-COA-MUT-RXN)
   (R)-methylmalonyl-CoA <=> succinyl-CoA  (cytosol)
   Genes: (H_akashiwo_Contig44_4_3) or (H_akashiwo_Contig595_14_1 and H_akashiwo_Contig595_15_1) or (H_akashiwo_Contig2209_1_1) or (H_akashiwo_Contig182_27_1) or (H_akashiwo_Contig463_5_1 and H_akashiwo_Contig1149_4_1)

8. Succinate:CoA ligase (ADP-forming) (SUCCCOASYN-RXN)
   succinate + CoA + ATP <=> succinyl-CoA + ADP + phosphate  (cytosol)
   Genes: (H_akashiwo_Contig861_1_1 and H_akashiwo_Contig790_22_1) or (H_akashiwo_Contig861_2_1 and H_akashiwo_Contig790_20_1)

9. Propanoyl-CoA:carbon-dioxide ligase (ADP-forming) (PROPIONYL-COA-CARBOXY-RXN)
   ATP + propanoyl-CoA + hydrogencarbonate <=> H+ + (S)-methylmalonyl-CoA + phosphate + ADP  (cytosol)
   Genes: (H_akashiwo_Contig776_9_3) or (H_akashiwo_Contig144_22_2) or (H_akashiwo_Contig616_1_1 and H_akashiwo_Contig616_2_1) or (H_akashiwo_Contig616_2_1) or (H_akashiwo_Contig2989_3_1)